Organism: Urocitellus parryii. Proteins placed by automatic annotation (unreviewed entries).

Member: cholesterol 7alpha-monooxygenase (EC 1.14.14.23). Genes: CYP7A1 (A0A8D2GYL3)
  cholesterol + reduced [NADPH--hemoprotein reductase] + O2 = 7alpha-hydroxycholesterol + oxidized [NADPH--hemoprotein reductase] + H2O + H(+) [RHEA:21812]

Pathway: bile acid biosynthesis (lipid metabolism) in Urocitellus parryii.
